# Thiamine metabolism - Fructilactobacillus carniphilus
KEGG pathway fcp00730
Organism: Fructilactobacillus carniphilus (Prokaryotes > Bacteria > Bacilli > Fructilactobacillus)
Genes are placed on KEGG's reference pathway by orthology. The organism may not use every step.
Only part of this genome's gene assignments is listed here.
Class: Metabolism > Metabolism of cofactors and vitamins

Thiamine salvage pathway, HMP/HET => TMP (module M00899, complete in this genome):
Step 1: 5-(2-Hydroxyethyl)-4-methylthiazole => 4-Methyl-5-(2-phosphooxyethyl)thiazole. ATP + 5-(2-Hydroxyethyl)-4-methylthiazole <=> ADP + 4-Methyl-5-(2-phosphooxyethyl)thiazole (R04448, EC 2.7.1.50). Catalysed by hydroxyethylthiazole kinase: thiM (M3M37_05600).
Step 2: New starting compound: 4-Amino-5-hydroxymethyl-2-methylpyrimidine => 4-Amino-2-methyl-5-(phosphooxymethyl)pyrimidine. ATP + 4-Amino-5-hydroxymethyl-2-methylpyrimidine <=> ADP + 4-Amino-2-methyl-5-(phosphooxymethyl)pyrimidine (R03471, EC 2.7.1.49). Catalysed by hydroxymethylpyrimidine/phosphomethylpyrimidine kinase: thiD (M3M37_05180), thiD (M3M37_05610).
Step 3: 4-Amino-2-methyl-5-(phosphooxymethyl)pyrimidine => 4-Amino-5-hydroxymethyl-2-methylpyrimidine diphosphate. ATP + 4-Amino-2-methyl-5-(phosphooxymethyl)pyrimidine <=> ADP + 4-Amino-5-hydroxymethyl-2-methylpyrimidine diphosphate (R04509, EC 2.7.4.7). Catalysed by hydroxymethylpyrimidine/phosphomethylpyrimidine kinase: thiD.
Step 4: 4-Amino-5-hydroxymethyl-2-methylpyrimidine diphosphate + 4-Methyl-5-(2-phosphooxyethyl)thiazole => Thiamin monophosphate. 4-Amino-5-hydroxymethyl-2-methylpyrimidine diphosphate + 4-Methyl-5-(2-phosphooxyethyl)thiazole <=> Diphosphate + Thiamin monophosphate (R03223, EC 2.5.1.3). Catalysed by thiamine-phosphate pyrophosphorylase: thiE (M3M37_05605).

Further reactions:
  Adenylyl-[sulfur-carrier protein] => Thiocarboxy-[sulfur-carrier protein]. [Enzyme]-S-sulfanylcysteine + Adenylyl-[sulfur-carrier protein] + Reduced acceptor <=> AMP + Thiocarboxy-[sulfur-carrier protein] + [Enzyme]-cysteine + Acceptor (R07461, EC 2.8.1.4). Catalysed by tRNA uracil 4-sulfurtransferase: thiI (M3M37_03455).
  4-Amino-5-hydroxymethyl-2-methylpyrimidine diphosphate + 2-(2-Carboxy-4-methylthiazol-5-yl)ethyl phosphate => Thiamin monophosphate. 4-Amino-5-hydroxymethyl-2-methylpyrimidine diphosphate + 2-(2-Carboxy-4-methylthiazol-5-yl)ethyl phosphate <=> Thiamin monophosphate + Diphosphate + CO2 (R10712, EC 2.5.1.3). Catalysed by thiamine-phosphate pyrophosphorylase: thiE.
  Thiamin monophosphate => Thiamine. Thiamin monophosphate + H2O <=> Thiamine + Orthophosphate (R02135, EC 3.1.3.100). Catalysed by ribosome biogenesis GTPase / thiamine phosphate phosphatase: rsgA (M3M37_02700).
  Thiamine => Thiamin diphosphate. ATP + Thiamine <=> AMP + Thiamin diphosphate (R00619, EC 2.7.6.2). Catalysed by thiamine pyrophosphokinase: M3M37_02690.
  Thiamin diphosphate => Thiamin monophosphate. Thiamin diphosphate + H2O <=> Thiamin monophosphate + Orthophosphate (R00615, EC 3.6.1.-). Catalysed by ribosome biogenesis GTPase / thiamine phosphate phosphatase: rsgA.
  Thiamine => 4-Amino-5-hydroxymethyl-2-methylpyrimidine + 5-(2-Hydroxyethyl)-4-methylthiazole. Thiamine + H2O <=> 4-Amino-5-hydroxymethyl-2-methylpyrimidine + 5-(2-Hydroxyethyl)-4-methylthiazole + H+ (R02133, EC 3.5.99.2). Catalysed by thiaminase (transcriptional activator TenA): M3M37_05615.
  4-Amino-5-aminomethyl-2-methylpyrimidine => 4-Amino-5-hydroxymethyl-2-methylpyrimidine. 4-Amino-5-aminomethyl-2-methylpyrimidine + H2O <=> 4-Amino-5-hydroxymethyl-2-methylpyrimidine + Ammonia (R09993, EC 3.5.99.2). Catalysed by thiaminase (transcriptional activator TenA): M3M37_05615.

Modules complete in this genome:
  Thiamine salvage pathway, HMP/HET => TMP (M00899)
